IMP biosynthesis via de novo pathway in Halopseudomonas laoshanensis

Class: Purine metabolism. Proteins placed by automatic annotation (unreviewed entries).

Sub-pathway: IMP from 5-formamido-1-(5-phospho-D-ribosyl)imidazole-4-carboxamide
Step 1 of 1: IMP cyclohydrolase (EC 3.5.4.10); phosphoribosylaminoimidazolecarboxamide formyltransferase (EC 2.1.2.3). Genes: purH (DT594_08090, A0A7V7KVB8)
  IMP + H2O = 5-formamido-1-(5-phospho-D-ribosyl)imidazole-4-carboxamide [RHEA:18445]
  (6R)-10-formyltetrahydrofolate + 5-amino-1-(5-phospho-beta-D-ribosyl)imidazole-4-carboxamide = 5-formamido-1-(5-phospho-D-ribosyl)imidazole-4-carboxamide + (6S)-5,6,7,8-tetrahydrofolate [RHEA:22192]

Sub-pathway: N(1)-(5-phospho-D-ribosyl)glycinamide from 5-phospho-alpha-D-ribose 1-diphosphate
Step 1 of 2: amidophosphoribosyltransferase (EC 2.4.2.14). Genes: purF (DT594_04520, A0A7V7GWC4)
  5-phospho-beta-D-ribosylamine + L-glutamate + diphosphate = 5-phospho-alpha-D-ribose 1-diphosphate + L-glutamine + H2O [RHEA:14905]
Step 2 of 2: phosphoribosylamine--glycine ligase (EC 6.3.4.13). Genes: purD (DT594_08095, A0A7V7KXN0)
  5-phospho-beta-D-ribosylamine + glycine + ATP = N(1)-(5-phospho-beta-D-ribosyl)glycinamide + ADP + phosphate + H(+) [RHEA:17453]

Sub-pathway: N(2)-formyl-N(1)-(5-phospho-D-ribosyl)glycinamide from N(1)-(5-phospho-D-ribosyl)glycinamide (10-formyl THF route)
Step 1 of 1: phosphoribosylglycinamide formyltransferase 1 (EC 2.1.2.2). Genes: purN (DT594_00470, A0A7V7GV09)
  N(1)-(5-phospho-beta-D-ribosyl)glycinamide + (6R)-10-formyltetrahydrofolate = N(2)-formyl-N(1)-(5-phospho-beta-D-ribosyl)glycinamide + (6S)-5,6,7,8-tetrahydrofolate + H(+) [RHEA:15053]

Sub-pathway: N(2)-formyl-N(1)-(5-phospho-D-ribosyl)glycinamide from N(1)-(5-phospho-D-ribosyl)glycinamide (formate route)
Step 1 of 1: phosphoribosylglycinamide formyltransferase 2 (EC 6.3.1.21). Genes: purT (DT594_15260, A0A7V7GSD3)
  N(1)-(5-phospho-beta-D-ribosyl)glycinamide + formate + ATP = N(2)-formyl-N(1)-(5-phospho-beta-D-ribosyl)glycinamide + ADP + phosphate + H(+) [RHEA:24829]

Sub-pathway: 5-amino-1-(5-phospho-D-ribosyl)imidazole from N(2)-formyl-N(1)-(5-phospho-D-ribosyl)glycinamide
Step 1 of 2: phosphoribosylformylglycinamidine synthase (EC 6.3.5.3). Genes: purL (DT594_16190, A0A7V7GRB9)
  N(2)-formyl-N(1)-(5-phospho-beta-D-ribosyl)glycinamide + L-glutamine + ATP + H2O = 2-formamido-N(1)-(5-O-phospho-beta-D-ribosyl)acetamidine + L-glutamate + ADP + phosphate + H(+) [RHEA:17129]
Step 2 of 2: phosphoribosylformylglycinamidine cyclo-ligase (EC 6.3.3.1). Genes: purM (DT594_00475, A0A7V7GV44)
  2-formamido-N(1)-(5-O-phospho-beta-D-ribosyl)acetamidine + ATP = 5-amino-1-(5-phospho-beta-D-ribosyl)imidazole + ADP + phosphate + H(+) [RHEA:23032]

Sub-pathway: 5-amino-1-(5-phospho-D-ribosyl)imidazole-4-carboxylate from 5-amino-1-(5-phospho-D-ribosyl)imidazole (N5-CAIR route)
Step 1 of 2: 5-(carboxyamino)imidazole ribonucleotide synthase (EC 6.3.4.18). Genes: purK (DT594_11950, A0A7V7GUY0)
  5-amino-1-(5-phospho-beta-D-ribosyl)imidazole + hydrogencarbonate + ATP = 5-carboxyamino-1-(5-phospho-D-ribosyl)imidazole + ADP + phosphate + 2 H(+) [RHEA:19317]
Step 2 of 2: 5-(carboxyamino)imidazole ribonucleotide mutase (EC 5.4.99.18). Genes: purE (DT594_11945, A0A7V7GTE6)
  5-carboxyamino-1-(5-phospho-D-ribosyl)imidazole + H(+) = 5-amino-1-(5-phospho-D-ribosyl)imidazole-4-carboxylate [RHEA:13193]

Sub-pathway: 5-amino-1-(5-phospho-D-ribosyl)imidazole-4-carboxamide from 5-amino-1-(5-phospho-D-ribosyl)imidazole-4-carboxylate
Step 1 of 2: phosphoribosylaminoimidazolesuccinocarboxamide synthase (EC 6.3.2.6). Genes: purC (DT594_00690, A0A7V7KWU1)
  5-amino-1-(5-phospho-D-ribosyl)imidazole-4-carboxylate + L-aspartate + ATP = (2S)-2-[5-amino-1-(5-phospho-beta-D-ribosyl)imidazole-4-carboxamido]succinate + ADP + phosphate + 2 H(+) [RHEA:22628]
Step 2 of 2: adenylosuccinate lyase (EC 4.3.2.2). Genes: DT594_05470 (A0A7V7GXF1)
  N(6)-(1,2-dicarboxyethyl)-AMP = fumarate + AMP [RHEA:16853]
  (2S)-2-[5-amino-1-(5-phospho-beta-D-ribosyl)imidazole-4-carboxamido]succinate = 5-amino-1-(5-phospho-beta-D-ribosyl)imidazole-4-carboxamide + fumarate [RHEA:23920]

Sub-pathway: formate from 10-formyl-5,6,7,8-tetrahydrofolate
Step 1 of 1: formyltetrahydrofolate deformylase (EC 3.5.1.10). Genes: purU (DT594_07020, A0A7V7GU49)
  (6R)-10-formyltetrahydrofolate + H2O = (6S)-5,6,7,8-tetrahydrofolate + formate + H(+) [RHEA:19833]
